Pathway: Homologous recombination - Haemophilus influenzae 10810 (serotype b)
KEGG pathway hiu03440
Organism: Haemophilus influenzae 10810 (serotype b) (Prokaryotes > Bacteria > other Gammaproteobacteria > Haemophilus)
Derived from the reference map by orthology, which does not show that the pathway is active here.
Class: Genetic Information Processing > Replication and repair

Genes
- HIB_13720: ssDNA exonuclease, 5'--> 3'-specific [K07462; EC 3.1.-.-]
- HIB_00870: Single-strand binding protein [K03111]
- HIB_03090: Single-stranded DNA-binding protein [K03111]
- HIB_17500: Single-strand binding protein [K03111]
- HIB_11310: gap repair protein [K03629]
- HIB_04460: gap repair protein [K03584]
- HIB_05520: gap repair protein [K06187]
- recA (HIB_07270): DNA strand exchange and recombination protein with protease and nuclease activity [K03553]
- HIB_09890: fused DNA polymerase I 5'->3' exonuclease/3'->5' polymerase/3'->5' exonuclease [K02335; EC 2.7.7.7]
- HIB_04310: component of RuvABC resolvasome, regulatory subunit [K03550]
- HIB_04300: ATP-dependent DNA helicase, component of RuvABC resolvasome [K03551; EC 5.6.2.4]
- HIB_04320: component of RuvABC resolvasome, endonuclease [K01159; EC 3.1.21.10]
- HIB_19170: ATP-dependent DNA helicase [K03655; EC 5.6.2.4]
- HIB_14860: exonuclease V (RecBCD complex), beta subunit [K03582; EC 3.1.11.5]
- HIB_10800: exonuclease V (RecBCD complex), gamma chain [K03583; EC 3.1.11.5]
- HIB_14870: exonuclease V (RecBCD complex), alpha chain [K03581; EC 3.1.11.5]
- HIB_08730: DNA polymerase III alpha subunit [K02337; EC 2.7.7.7]
- HIB_11320: DNA polymerase III, beta subunit [K02338; EC 2.7.7.7]
- HIB_13870: DNA polymerase III/DNA elongation factor III, tau and gamma subunits [K02343; EC 2.7.7.7]
- HIB_10550: DNA polymerase III, delta subunit [K02340; EC 2.7.7.7]
- HIB_05850: DNA polymerase III, delta prime subunit [K02341; EC 2.7.7.7]
- HIB_01900: DNA polymerase III epsilon subunit [K02342; EC 2.7.7.7]
- HIB_15680: DNA polymerase III, chi subunit [K02339; EC 2.7.7.7]
- HIB_00110: DNA polymerase III, psi subunit [K02344; EC 2.7.7.7]
- HIB_04530: Primosome factor n' (replication factor Y) [K04066; EC 5.6.2.4]
- HIB_06700: primosomal protein N [K02686]
- HIB_04410: predicted primosomal replication protein N [K04067]
